Membrane bioenergetics in Desulfotomaculum copahuensis LMa1
Subsystem of EMBL GEMs Desulfotomaculum copahuensis LMa1, a genome-scale metabolic model of Desulfotomaculum copahuensis LMa1. It holds 4 reactions and 5 genes.
The model file names no subsystems; reactions are grouped by the subsystem or pathway that their identifiers have in BiGG, VMH, KEGG or MetaCyc, so a group may be only a fragment of its pathway.

- FMN + H+ + NADPH → NADP+ + Flavin mononucleotide reduced in the cytosol. FMN reductase  NADPH dependent, no gene assigned.
- 2 H+ [cytosol] + 0.5 O2 [cytosol] + Menaquinol 7 [cytosol] → H2O [cytosol] + 2 H+ [extracellular space] + Menaquinone 7 [cytosol]. Menaquinol oxidase  71 protons, encoded by WP_066671570.1 and WP_066671684.1.
- H+ + NADH + Menaquinone 7 → NAD+ + Menaquinol 7 in the cytosol. NADH dehydrogenase  Menaquinone 7  no proton, no gene assigned.
- 2 H+ [cytosol] + Nitrate [cytosol] + Menaquinol 7 [cytosol] → H2O [cytosol] + Nitrite [cytosol] + 2 H+ [extracellular space] + Menaquinone 7 [cytosol]. Nitrate reductase, encoded by WP_066666616.1 and WP_066666617.1 and WP_066666618.1.